Glycolysis in Streptomyces fungicidicus

Class: Carbohydrate degradation. Proteins placed by automatic annotation (unreviewed entries).

Sub-pathway: D-glyceraldehyde 3-phosphate and glycerone phosphate from D-glucose
Step 2 of 4: glucose-6-phosphate isomerase (EC 5.3.1.9). Genes: pgi (CNQ36_30560, A0A494UWS7), pgi (CNQ36_08480, A0A494UY64)
  alpha-D-glucose 6-phosphate = beta-D-fructose 6-phosphate [RHEA:11816]
Step 3 of 4: 6-phosphofructokinase (EC 2.7.1.11). Genes: pfkA (CNQ36_04715, A0A494UIT6), pfkA (CNQ36_24730, A0A494V0W0)
  beta-D-fructose 6-phosphate + ATP = beta-D-fructose 1,6-bisphosphate + ADP + H(+) [RHEA:16109]
Step 4 of 4: fructose-bisphosphate aldolase (EC 4.1.2.13). Genes: CNQ36_18625 (A0A494V2E7)
  beta-D-fructose 1,6-bisphosphate = D-glyceraldehyde 3-phosphate + dihydroxyacetone phosphate [RHEA:14729]

Sub-pathway: D-glyceraldehyde 3-phosphate from glycerone phosphate
Step 1 of 1: triose-phosphate isomerase (EC 5.3.1.1). Genes: tpiA (CNQ36_08495, A0A494UQ07), CNQ36_25905 (A0A494V5Q1)
  D-glyceraldehyde 3-phosphate = dihydroxyacetone phosphate [RHEA:18585]

Sub-pathway: pyruvate from D-glyceraldehyde 3-phosphate
Step 2 of 5: phosphoglycerate kinase (EC 2.7.2.3). Genes: pgk (CNQ36_08500, A0A494V0C1)
  (2R)-3-phosphoglycerate + ATP = (2R)-3-phospho-glyceroyl phosphate + ADP [RHEA:14801]
Step 3 of 5: phosphoglycerate mutase (2,3-diphosphoglycerate-dependent) (EC 5.4.2.11); phosphoglycerate mutase (2,3-diphosphoglycerate-independent) (EC 5.4.2.12). Genes: gpmA (CNQ36_15795, A0A494V1J5)
  (2R)-2-phosphoglycerate = (2R)-3-phosphoglycerate [RHEA:15901]
Step 4 of 5: phosphopyruvate hydratase (EC 4.2.1.11). Genes: eno (CNQ36_14145, A0A494V179)
  (2R)-2-phosphoglycerate = phosphoenolpyruvate + H2O [RHEA:10164]
Step 5 of 5: pyruvate kinase (EC 2.7.1.40). Genes: pyk (CNQ36_24715, A0A494UTT9), pyk (CNQ36_08900, A0A494UYA5)
  pyruvate + ATP = phosphoenolpyruvate + ADP + H(+) [RHEA:18157]
